# Phototransduction - Pseudopodoces humilis (Tibetan ground-tit)
KEGG pathway phi04744
Organism: Pseudopodoces humilis (Tibetan ground-tit) (Eukaryotes > Animals > Birds > Passeriformes)
Genes are placed on KEGG's reference pathway by orthology. The organism may not use every step.
Class: Organismal Systems > Sensory system

Interactions and regulation (reference wiring, genes placed by orthology):
Key: -> activation, -| inhibition, => induced expression, =| repressed expression, --- binding, -+- dissociation, ..> indirect effect, -/- lost interaction, ... state change.
Calcium cation --- GUCA1A group (GUCA1A, GUCA1C, GUCA1B, 102107330 [GUCA1])
GUCA1A group -| GUCY2F/102114027 [GUCY2D_E]
GUCY2F/102114027 [GUCY2D_E] -> 3',5'-Cyclic GMP
UBE2S -| GRK1/GRK7
UBE2S --- Calcium cation
Calcium cation --- CALML4 group (CALML4, CALM1, CALM2, LOC102106395)
CALML4 group -| CNGA1/CNGB1
3',5'-Cyclic GMP --- CNGA1/CNGB1
UBE2S -+- Calcium cation
GRK1/GRK7 -| RHO/LOC102110095 (phosphorylation)
RHO/LOC102110095 -> GNAT2/GNAT1/GNB1
GNAT2/GNAT1/GNB1 -> PDE6B/PDE6G
SAG -| RHO/LOC102110095
RGS9 -| GNAT2/GNAT1/GNB1
Magnesium cation --- GUCA1A group
GUCA1A group -> GUCY2F/102114027 [GUCY2D_E]
RHO/LOC102110095 --- 11-cis-Retinal
Retinal --- RHO/LOC102110095
3',5'-Cyclic GMP -+- CNGA1/CNGB1

Genes:
GRK1 (102101127): rhodopsin kinase [K00909; EC 2.7.11.14]
GRK7 (102108762): G protein-coupled receptor kinase 7 [K00909; EC 2.7.11.14]
LOC102106395 (102106395): calmodulin, striated muscle [K02183]
CALML4 (102106737): calmodulin-like protein 4 [K02183]
CALM1 (102108986): calmodulin [K02183]
CALM2 (102114456): calmodulin [K02183]
RHO (102104938): rhodopsin [K04250]
LOC102110095 (102110095): green-sensitive opsin [K04250]
GNB1 (102112205): guanine nucleotide-binding protein G(I)/G(S)/G(T) subunit beta-1 [K04536]
GNAT2 (102100147): guanine nucleotide-binding protein G(t) subunit alpha 1/2 [K04631]
GNAT1 (102105982): guanine nucleotide-binding protein G(t) subunit alpha 1/2 [K04631]
CNGA1 (102104991): cyclic nucleotide gated channel alpha 1 [K04948]
CNGB1 (102112570): cyclic nucleotide gated channel beta 1 [K04952]
GUCA1A (102100990): guanylate cyclase activator 1 [K08328]
GUCA1C (102106373): guanylate cyclase activator 1 [K08328]
102107330: guanylate cyclase activator 1 [K08328]
GUCA1B (102113392): guanylate cyclase activator 1 [K08328]
102114027: LOW QUALITY PROTEIN: retinal guanylyl cyclase 1 [K12321; EC 4.6.1.2]
GUCY2F (102099657): retinal guanylyl cyclase 2 [K12322; EC 4.6.1.2]
SLC24A1 (102108990): solute carrier family 24 (sodium/potassium/calcium exchanger), member 1 [K13749]
PDE6B (102108906): rod cGMP-specific 3',5'-cyclic phosphodiesterase subunit beta [K13756; EC 3.1.4.35]
PDE6G (102112084): retinal rod rhodopsin-sensitive cGMP 3',5'-cyclic phosphodiesterase subunit gamma [K13759]
UBE2S (102103648): recoverin [K13764]
RGS9 (102099585): regulator of G-protein signaling 9 [K13765]
SAG (102100378): S-arrestin [K19627]
